# Biotin metabolism - Anoxybacterium hadale
KEGG pathway ahad00780
Organism: Anoxybacterium hadale (Prokaryotes > Bacteria > Clostridia > Anoxybacterium)
The steps and any description are KEGG's general ones. This genome's genes are matched to them by orthology.
Only part of this genome's gene assignments is listed here.
Class: Metabolism > Metabolism of cofactors and vitamins

Reactions
* Malonyl-[acp] methyl ester => 3-Ketoglutaryl-[acp] methyl ester. Malonyl-[acp] methyl ester + Malonyl-[acyl-carrier protein] <=> 3-Ketoglutaryl-[acp] methyl ester + CO2 + Acyl-carrier protein (R10115, EC 2.3.1.179). Catalysed by 3-oxoacyl-[acyl-carrier-protein] synthase II: fabF (FRZ06_15480).
* Glutaryl-[acp] methyl ester => 3-Ketopimeloyl-[acp] methyl ester. Glutaryl-[acp] methyl ester + Malonyl-[acyl-carrier protein] <=> 3-Ketopimeloyl-[acp] methyl ester + CO2 + Acyl-carrier protein (R10119, EC 2.3.1.179). Catalysed by 3-oxoacyl-[acyl-carrier-protein] synthase II: fabF.
* Dethiobiotin => Biotin. Dethiobiotin + Sulfur donor + 2 S-Adenosyl-L-methionine + 2 e- + 2 H+ <=> Biotin + 2 L-Methionine + 2 5'-Deoxyadenosine (R01078, EC 2.8.1.6). Catalysed by biotin synthase: bioB (FRZ06_15165), hydE (FRZ06_18675).
